7-cyano-7-deazaguanine biosynthesis in Jonquetella anthropi DSM 22815

Class: Purine metabolism. Proteins placed by automatic annotation (unreviewed entries).

Member: 6-carboxytetrahydropterin synthase (EC 4.1.2.50). Genes: JonanDRAFT_1526 (H0UJB9)
  7,8-dihydroneopterin 3'-triphosphate + H2O = 6-carboxy-5,6,7,8-tetrahydropterin + triphosphate + acetaldehyde + 2 H(+) [RHEA:27966]
